Peptidoglycan recycling in Otariodibacter oris

Class: Cell wall biogenesis. Proteins placed by automatic annotation (unreviewed entries).

Member: anhydro-N-acetylmuramic acid kinase (EC 2.7.1.170). Genes: anmK (DES31_0039, A0A420XH93)
  1,6-anhydro-N-acetyl-beta-muramate + ATP + H2O = N-acetyl-D-muramate 6-phosphate + ADP + H(+) [RHEA:24952]
Member: N-acetylmuramic acid 6-phosphate etherase (EC 4.2.1.126). Genes: murQ (DES31_0040, A0A420XHE9)
  N-acetyl-D-muramate 6-phosphate + H2O = N-acetyl-D-glucosamine 6-phosphate + (R)-lactate [RHEA:26410]
Member: UDP-N-acetylmuramate L-alanyl-gamma-D-glutamyl-meso-2,6-diaminoheptanedioate ligase (EC 6.3.2.45). Genes: mpl (DES31_1388, A0A420XFQ3)
  UDP-N-acetyl-alpha-D-muramate + L-alanyl-gamma-D-glutamyl-meso-2,6-diaminopimelate + ATP = UDP-N-acetyl-alpha-D-muramoyl-L-alanyl-gamma-D-glutamyl-meso-2,6-diaminopimelate + ADP + phosphate + H(+) [RHEA:29563]
Other members. Genes: nagZ (DES31_0140, A0A420XHK7)
